One subsystem of Path2Models BMID000000140919, a genome-scale metabolic model of Xenopus laevis: 2 reactions and 1 gene.
The model assigns no subsystems; reactions are grouped by the KEGG pathway of their KEGG reaction, so a group may be only a fragment of its pathway. Arrows are two-way because the pipeline did not curate directions.

- H(+) + NADH(2-) + androstenedione <=> testosterone + NAD(+) in the intracellular. Testosterone:NAD+ 17-oxidoreductase (EC 1.1.1.239, 1.1.1.51, 1.1.1.62, 1.1.1.63), encoded by rdh16.L.
- H(+) + androstenedione + NADPH <=> testosterone + NADP(+) in the intracellular. Testosterone:NADP+ 17-oxidoreductase (EC 1.1.1.239, 1.1.1.51, 1.1.1.62, 1.1.1.63, 1.1.1.64), encoded by rdh16.L.

Subsystem: Steroid degradation